MapMan bin: Multi-process regulation > Programmed Cell Death (PCD) system > vacuole-mediated cell death
Species: Trifolium pratense
Database: MapMan bin assignment (PLAZA 5.0)
Identifier: 27.2.4
Parent bin: Multi-process regulation > Programmed Cell Death (PCD) system
Child terms with annotated genes: Multi-process regulation > Programmed Cell Death (PCD) system > vacuole-mediated cell death > cysteine proteinase (VPE) (7); Multi-process regulation > Programmed Cell Death (PCD) system > vacuole-mediated cell death > metacaspase-like regulator (MCP1) (9); Multi-process regulation > Programmed Cell Death (PCD) system > vacuole-mediated cell death > metacaspase-like regulator (MCP2) (3); Multi-process regulation > Programmed Cell Death (PCD) system > vacuole-mediated cell death > cysteine protease (XCP) (1)

Multi-process regulation > Programmed Cell Death (PCD) system > vacuole-mediated cell death > cysteine proteinase (VPE) (7):
- TPR.G1081
- TPR.G1106
- TPR.G16977
- TPR.G20329
- TPR.G25352
- TPR.G37591
- TPR.G7482

Multi-process regulation > Programmed Cell Death (PCD) system > vacuole-mediated cell death > metacaspase-like regulator (MCP1) (9):
TPR.G10192, TPR.G15001, TPR.G20548, TPR.G25210, TPR.G25233, TPR.G34509, TPR.G34514, TPR.G40267, TPR.G40270

Multi-process regulation > Programmed Cell Death (PCD) system > vacuole-mediated cell death > metacaspase-like regulator (MCP2) (3):
TPR.G23692, TPR.G30142, TPR.G3602

Multi-process regulation > Programmed Cell Death (PCD) system > vacuole-mediated cell death > cysteine protease (XCP) (1):
TPR.G38208
